Organism: Zea mays Il14H
Source: MaizeGDB_E2P2_Il14H E2P2 pathway table (computationally predicted pathway/genome database)

Reactions in order:
1. UDP-α-D-glucose + H2O + 2 NAD+ => UDP-α-D-glucuronate + 2 NADH + 3 H+ (EC 1.1.1.22)
   enzyme: UDP-glucose 6-dehydrogenase, encoded by Zm00028ab050880, Zm00028ab058520, Zm00028ab220720

Genes (3): Zm00028ab050880, Zm00028ab058520, Zm00028ab220720

This is the pathway UDP-α-D-glucuronate biosynthesis (from UDP-glucose)

Identifier: PWY-7346
Synonyms: UDP-α-D-glucuronate biosynthesis; UDP-glucuronic acid biosynthesis (from UDP-glucose); UDP-GlcA biosynthesis
Pathway class: UDP-sugar Biosynthesis
Part of: UDP-α-D-xylose biosynthesis
Linked pathways: UDP-α-D-glucose -> UDP-α-D-glucose biosynthesis I
Evidence in the reference record: experimental

Summary (from the reference record of this pathway):
General Background UDP-α-D-glucuronate is a common compound found in all kingdoms of life. In some Gram-negative bacteria it is a precursor for synthesis of the O-antigen, a component of the outer membrane lipopolysaccharides (see superpathway of UDP-glucose-derived O-antigen building blocks biosynthesis), or of cell wall components such as colanic acid (see colanic acid building blocks biosynthesis). In some Gram-positive bacteria it is involved in the synthesis of the capsular polysaccharide [PMID 7929009]. In plants a large amount of the cell-wall biomass is derived from UDP-α-D-glucuronate through the complex interconversion of nucleotide sugars (for review see [PMID 15134748]). UDP-α-D-glucuronate is converted to a number of other sugars including UDP-α-D-galacturonate, UDP-α-D-xylose and UDP-β-L-arabinopyranose (see UDP-sugars interconversion), which form diverse plant cell wall hemicellulose polymers. In animals UDP-α-D-glucuronate is an intermediate in the synthesis of L-ascorbate by certain organsisms (see L-ascorbate biosynthesis IV and L-ascorbate biosynthesis V). The other anomeric form, β-D-glucuronate, is found in glycosaminoglycan side chains of proteoglycan core proteins and polymers, such as hyaluronan and chondroitin sulfate. It is also the substrate for liver glucuronosyltransferases that glucuronidate xenobiotics and some endogenous compounds in an important pathway for the metabolism of toxins and drugs. The resulting glucuronides are rapidly excreted through the biliary tract or kidneys (in [PMID 9737970]). About This Pathway The most common route for formation of UDP-α-D-glucuronate is by the hydroxylation of UDP-α-D-glucose, catalyzed by EC 1.1.1.22, UDP-glucose 6-dehydrogenase. A second route has been observed in plants, starting with the polyol myo-inositol (see UDP-α-D-glucuronate biosynthesis (from myo-inositol)).
